A KEGG organism pathway
Organism: Microbacter sp. GSS18 (Prokaryotes > Bacteria > Bacteroidota > Microbacter)
Projected from a reference pathway through KEGG orthologs, so not all of it need apply to this organism.

[Reaction sequence 1]
1) Nitrate <=> Nitrite. Nitrite + Acceptor + H2O <=> Nitrate + Reduced acceptor (R00798, EC 1.7.99.-). Catalysed by assimilatory nitrate reductase electron transfer subunit: P0L94_06730; assimilatory nitrate reductase catalytic subunit: P0L94_06725.
2) Nitrite => Ammonia. Ammonia + 3 NAD+ + 2 H2O <=> Nitrite + 3 NADH + 3 H+ (R00787, EC 1.7.1.15). Catalysed by nitrite reductase (NADH) large subunit: nirB (P0L94_06710); nitrite reductase (NADH) small subunit: nirD (P0L94_06715).

[Further reactions]
Ammonia => L-Glutamine. ATP + L-Glutamate + Ammonia <=> ADP + Orthophosphate + L-Glutamine (R00253, EC 6.3.1.2). Catalysed by glutamine synthetase: P0L94_00385, P0L94_04770, glnA (P0L94_04780).
L-Glutamate <=> Ammonia. L-Glutamate + NADP+ + H2O <=> 2-Oxoglutarate + Ammonia + NADPH + H+ (R00248, EC 1.4.1.13). Catalysed by glutamate synthase (NADPH) large chain: gltB (P0L94_05315); glutamate synthase (NADPH) small chain: P0L94_05320.
L-Glutamine => L-Glutamate. 2 L-Glutamate + NADP+ <=> L-Glutamine + 2-Oxoglutarate + NADPH + H+ (R00114, EC 1.4.1.13). Catalysed by glutamate synthase (NADPH) large chain: gltB; glutamate synthase (NADPH) small chain: P0L94_05320.
CO2 => HCO3-. HCO3- + H+ <=> CO2 + H2O (R10092, EC 4.2.1.1). Catalysed by carbonic anhydrase: P0L94_02585.

[Other genes on the map]
P0L94_06720: MFS transporter [K02575]

The pathway described above: Nitrogen metabolism - Microbacter sp. GSS18
KEGG pathway mica00910
Class: Metabolism > Energy metabolism
